# Biotin metabolism - Chitinirhabdus sediminis
KEGG pathway cses00780
Organism: Chitinirhabdus sediminis (Prokaryotes > Bacteria > Betaproteobacteria > Chitinirhabdus)
Projected from a reference pathway through KEGG orthologs, so not all of it need apply to this organism.
Only part of this genome's gene assignments is listed here.
Class: Metabolism > Metabolism of cofactors and vitamins

[Reactions]
- Malonyl-[acp] methyl ester => 3-Ketoglutaryl-[acp] methyl ester. Malonyl-[acp] methyl ester + Malonyl-[acyl-carrier protein] <=> 3-Ketoglutaryl-[acp] methyl ester + CO2 + Acyl-carrier protein (R10115, EC 2.3.1.179). Catalysed by 3-oxoacyl-[acyl-carrier-protein] synthase II: fabF (ACTSKR_04665).
- Glutaryl-[acp] methyl ester => 3-Ketopimeloyl-[acp] methyl ester. Glutaryl-[acp] methyl ester + Malonyl-[acyl-carrier protein] <=> 3-Ketopimeloyl-[acp] methyl ester + CO2 + Acyl-carrier protein (R10119, EC 2.3.1.179). Catalysed by 3-oxoacyl-[acyl-carrier-protein] synthase II: fabF.
- Pimeloyl-[acyl-carrier protein] methyl ester => Pimeloyl-[acyl-carrier protein]. Pimeloyl-[acyl-carrier protein] methyl ester + H2O <=> Pimeloyl-[acyl-carrier protein] + Methanol (R09725, EC 3.1.1.85). Catalysed by pimeloyl-[acyl-carrier protein] methyl ester esterase: bioH (ACTSKR_15335).

[Modules complete in this genome]
- Pimeloyl-ACP biosynthesis, BioC-BioH pathway, malonyl-ACP => pimeloyl-ACP (M00572)
